Endometrial cancer - Ictidomys tridecemlineatus (thirteen-lined ground squirrel)
KEGG pathway iti05213
Organism: Ictidomys tridecemlineatus (thirteen-lined ground squirrel) (Eukaryotes > Animals > Mammals > Rodents)
The steps and any description are KEGG's general ones. This genome's genes are matched to them by orthology.
Class: Human Diseases > Cancer: specific types

Endometrial cancer (EC) is the most common gynaecological malignancy and the fourth most common malignancy in women in the developed world after breast, colorectal and lung cancer. Two types of endometrial carcinoma are distinguished with respect to biology and clinical course. Type-I carcinoma is related to hyperestrogenism by association with endometrial hyperplasia, frequent expression of estrogen and progesterone receptors and younger age, whereas type-II carcinoma is unrelated to estrogen, associated with atrophic endometrium, frequent lack of estrogen and progesterone receptors and older age. The morphologic differences in these cancers are mirrored in their molecular genetic profile with type I showing defects in DNA-mismatch repair and mutations in PTEN, K-ras, and beta-catenin, and type II showing aneuploidy, p53 mutations, and her2/neu amplification.

[Interactions and regulation (reference wiring, genes placed by orthology)]
- Pten has lost its interaction with Phosphatidylinositol-3,4,5-trisphosphate.
- Egf activates Egfr.
- Egfr activates Pik3cb group (Pik3cb, Pik3ca, Pik3cd, Pik3r1, Pik3r2, Pik3r3, 101962660 [PIK3CA_B_D], 101965906 [PIK3CA_B_D], 101968896 [PIK3CA_B_D]) and Grb2.
- Grb2 activates Sos1/Sos2.
- Sos1/Sos2 activates Hras/Kras/Nras.
- Hras/Kras/Nras activates Braf/Raf1/Araf.
- Braf/Raf1/Araf activates Map2k1/Map2k2 by phosphorylation.
- Map2k1/Map2k2 activates Mapk3/Mapk1 by phosphorylation.
- Mapk3/Mapk1 activates Elk1 by phosphorylation.
- Pik3cb group is linked to Pdpk1 and Ilk via Phosphatidylinositol-3,4,5-trisphosphate.
- Ilk activates Akt2/Akt1/Akt3 by phosphorylation.
- Akt2/Akt1/Akt3 inhibits Casp9, Bad and Foxo3 by phosphorylation.
- Pdpk1 activates Akt2/Akt1/Akt3 by phosphorylation.
- Kras activates Braf/Raf1/Araf.
- The complex of Axin1/Axin2 + Gsk3b + Apc/Apc2 has lost its interaction with Ctnnb1.
- Ctnnb1 activates Tcf7 group (Tcf7, Tcf7l1, Tcf7l2, Lef1).
- Tcf7 group induces expression of Myc and Ccnd1.
- Tp53 has lost its interaction with Cdkn1a, Gadd45b/Gadd45g/Gadd45a, Bax, Bak1, Ddb2 and Polk.

[Genes]
- 101962660: phosphatidylinositol-4,5-bisphosphate 3-kinase catalytic subunit alpha/beta/delta [K00922; EC 2.7.1.153]
- 101965906: phosphatidylinositol-4,5-bisphosphate 3-kinase catalytic subunit alpha/beta/delta [K00922; EC 2.7.1.153]
- 101968896: phosphatidylinositol-4,5-bisphosphate 3-kinase catalytic subunit alpha/beta/delta [K00922; EC 2.7.1.153]
- Pik3cb (101970750): phosphatidylinositol 4,5-bisphosphate 3-kinase catalytic subunit beta isoform [K00922; EC 2.7.1.153]
- Pik3ca (101976353): phosphatidylinositol 4,5-bisphosphate 3-kinase catalytic subunit alpha isoform [K00922; EC 2.7.1.153]
- Pik3cd (101978230): phosphatidylinositol 4,5-bisphosphate 3-kinase catalytic subunit delta isoform isoform X1 [K00922; EC 2.7.1.153]
- Pten (101957392): phosphatidylinositol 3,4,5-trisphosphate 3-phosphatase and dual-specificity protein phosphatase PTEN isoform X2 [K01110; EC 3.1.3.16, 3.1.3.48, 3.1.3.67]
- Apc (101957905): adenomatous polyposis coli protein isoform X6 [K02085]
- Apc2 (101964681): adenomatous polyposis coli protein 2 [K02085]
- Ctnnb1 (101958056): catenin beta-1 isoform X1 [K02105]
- Axin1 (101978674): axin-1 isoform X1 [K02157]
- Bad (101960598): bcl2-associated agonist of cell death isoform X2 [K02158]
- Bax (101976941): apoptosis regulator BAX isoform X1 [K02159]
- Tcf7 (101967509): transcription factor 7 isoform X8 [K02620]
- Pik3r1 (101962360): phosphatidylinositol 3-kinase regulatory subunit alpha isoform X1 [K02649]
- Pik3r2 (101964684): phosphatidylinositol 3-kinase regulatory subunit beta [K02649]
- Pik3r3 (101972903): phosphatidylinositol 3-kinase regulatory subunit gamma [K02649]
- Hras (101959985): GTPase HRas isoform X2 [K02833]
- Gsk3b (101976552): glycogen synthase kinase-3 beta isoform X1 [K03083; EC 2.7.11.26]
- Sos1 (101960867): son of sevenless homolog 1 isoform X1 [K03099]
- Sos2 (101963124): son of sevenless homolog 2 [K03099]
- Polk (101959060): DNA polymerase kappa [K03511; EC 2.7.7.7]
- Egf (101973163): pro-epidermal growth factor [K04357]
- Egfr (101961479): epidermal growth factor receptor isoform X1 [K04361; EC 2.7.10.1]
- Grb2 (101959359): growth factor receptor-bound protein 2 [K04364]
- Braf (101971244): serine/threonine-protein kinase B-raf isoform X5 [K04365; EC 2.7.11.1]
- Raf1 (101976082): RAF proto-oncogene serine/threonine-protein kinase isoform X1 [K04366; EC 2.7.11.1]
- Map2k1 (101971364): dual specificity mitogen-activated protein kinase kinase 1 isoform X1 [K04368; EC 2.7.12.2]
- Map2k2 (101974776): dual specificity mitogen-activated protein kinase kinase 2 [K04369; EC 2.7.12.2]
- Mapk3 (101957333): mitogen-activated protein kinase 3 [K04371; EC 2.7.11.24]
- Mapk1 (101970679): mitogen-activated protein kinase 1 [K04371; EC 2.7.11.24]
- Elk1 (101961905): ETS domain-containing protein Elk-1 isoform X2 [K04375]
- Myc (101957086): myc proto-oncogene protein [K04377]
- Axin2 (101957727): axin-2 isoform X1 [K04385]
- Casp9 (101968688): caspase-9 [K04399; EC 3.4.22.62]
- Gadd45b (101962416): growth arrest and DNA damage-inducible protein GADD45 beta [K04402]
- Gadd45g (101974624): growth arrest and DNA damage-inducible protein GADD45 gamma [K04402]
- Gadd45a (101975521): growth arrest and DNA damage-inducible protein GADD45 alpha [K04402]
- Tp53 (101957738): cellular tumor antigen p53 [K04451]
- Akt2 (101955522): RAC-beta serine/threonine-protein kinase [K04456; EC 2.7.11.1]
- Akt1 (101969987): RAC-alpha serine/threonine-protein kinase isoform X1 [K04456; EC 2.7.11.1]
- Akt3 (101972098): RAC-gamma serine/threonine-protein kinase isoform X1 [K04456; EC 2.7.11.1]
- Tcf7l1 (101973298): transcription factor 7-like 1 [K04490]
- Tcf7l2 (101965611): transcription factor 7-like 2 isoform X18 [K04491]
- Lef1 (101971761): lymphoid enhancer-binding factor 1 isoform X2 [K04492]
- Ccnd1 (120889971): G1/S-specific cyclin-D1 [K04503]
- Erbb2 (101966876): receptor tyrosine-protein kinase erbB-2 isoform X2 [K05083; EC 2.7.10.1]
- Cdh1 (101968091): cadherin-1 [K05689]
- Ctnna2 (101957440): catenin alpha-2 [K05691]
- Ctnna1 (101966427): catenin alpha-1 isoform X1 [K05691]
- Ctnna3 (101975977): catenin alpha-3 [K05691]
- Ilk (101964925): (RefSeq) integrin-linked protein kinase isoform X1 [K06272; EC 2.7.11.1]
- Pdpk1 (101962346): 3-phosphoinositide-dependent protein kinase 1 isoform X5 [K06276; EC 2.7.11.1]
- Cdkn1a (101961877): cyclin-dependent kinase inhibitor 1 isoform X1 [K06625]
- Kras (101964114): GTPase KRas isoform X1 [K07827]
- Nras (101975906): GTPase NRas [K07828]
- Mlh1 (101968478): DNA mismatch repair protein MLH1 [K08734]
- Araf (101960571): serine/threonine-protein kinase A-Raf isoform X2 [K08845; EC 2.7.11.1]
- Foxo3 (101957921): forkhead box protein O3 [K09408]
- Ddb2 (101976741): DNA damage-binding protein 2 isoform X2 [K10140]
- Bak1 (101975830): bcl-2 homologous antagonist/killer isoform X2 [K14021]
